AGORA2 Ruminococcus albus 8: Alanine and aspartate metabolism
Organism: Ruminococcus albus 8
8 reactions and 10 genes.

reaction | equation | compartment | EC | gene rule | PMID
ALAR: Alanine Racemase | L-alanine <-> D-alanine | cytosol | 5.1.1.1 | 246199.4.996.peg | -
ALAALA: D-alanine--D-alanine ligase (EC 6.3.2.4) | 2 D-alanine + ATP -> ADP + D-Alanyl-D-alanine + H+ + phosphate | cytosol | 6.3.2.4 | - | -
NACASPAH: N-Acetyl-L-Aspartate Amidohydrolase | N-acetyl-L-aspartate(2-) + H2O -> Acetate + L-aspartate | cytosol | 3.5.1.15 | CUS_RS07910 | -
ARGSS: Argininosuccinate Synthase | L-aspartate + ATP + L-citrulline -> AMP + N(omega)-(L-Arginino)succinate + H+ + Diphosphate | cytosol | 6.3.4.5 | 246199.4.109_23.peg | -
ARGSL: Argininosuccinate Lyase | N(omega)-(L-Arginino)succinate <-> L-arginine + Fumarate | cytosol | 4.3.2.1 | 246199.4.107_26.peg or 246199.4.1839_25.peg | -
ASNS1: Asparagine Synthase (Glutamine-Hydrolysing) | L-aspartate + ATP + L-glutamine + H2O -> AMP + L-asparagine + L-glutamate + H+ + Diphosphate | cytosol | 6.3.5.4 | 246199.4.128_11.peg or 246199.4.2215_11.peg | -
ASPTA: Aspartate Transaminase | 2-Oxoglutarate + L-aspartate <-> L-glutamate + Oxaloacetate | cytosol | 2.6.1.1 | 246199.4.1655.peg or 246199.4.2959.peg | -
ASNS2: asparagine synthetase | L-aspartate + ATP + Ammonium -> AMP + L-asparagine + H+ + Diphosphate | cytosol | 6.3.1.1 | 246199.4.2061.peg | -